Organism: Prauserella muralis. Proteins placed by automatic annotation (unreviewed entries).

Sub-pathway: malonyl-CoA from acetyl-CoA
Step 1 of 1: acetyl-CoA carboxytransferase (EC 2.1.3.15). Genes: BAY60_08100 (A0A2V4BAB3)
  N(6)-carboxybiotinyl-L-lysyl-[protein] + acetyl-CoA = N(6)-biotinyl-L-lysyl-[protein] + malonyl-CoA [RHEA:54728]

Pathway: malonyl-CoA biosynthesis (lipid metabolism) in Prauserella muralis.
